A KEGG organism pathway
Organism: Chryseobacterium capnotolerans (Prokaryotes > Bacteria > Bacteroidota > Chryseobacterium)
Genes are placed on KEGG's reference pathway by orthology. The organism may not use every step.

[Genes]
  secY (H5J24_20110): preprotein translocase subunit SecY [K03076]
  secE (H5J24_00990): preprotein translocase subunit SecE [K03073]
  secG (H5J24_17485): preprotein translocase subunit SecG [K03075]
  secD (H5J24_13225): protein translocase subunit SecD [K12257]
  yajC (H5J24_00685): preprotein translocase subunit YajC [K03210]
  yidC (H5J24_01685): membrane protein insertase YidC [K03217]
  secA (H5J24_23415): preprotein translocase subunit SecA [K03070; EC 7.4.2.8]
  ffh (H5J24_08425): signal recognition particle protein [K03106; EC 3.6.5.4]
  ffs (H5J24_08730): signal recognition particle sRNA small type [K01983]
  ftsY (H5J24_02370): signal recognition particle-docking protein FtsY [K03110]
  H5J24_19585: twin-arginine translocase TatA/TatE family subunit [K03116]
  H5J24_13185: twin-arginine translocase TatA/TatE family subunit [K03117]
  tatC (H5J24_07955): twin-arginine translocase subunit TatC [K03118]
  lepB (H5J24_16540): signal peptidase I [K03100; EC 3.4.21.89]
  H5J24_24375: lipoprotein signal peptidase [K03101; EC 3.4.23.36]

The pathway described above: Protein export - Chryseobacterium capnotolerans
KEGG pathway ccao03060
Class: Genetic Information Processing > Folding, sorting and degradation
